Organism: Pedobacter caeni. Proteins placed by automatic annotation (unreviewed entries).

Member: glutathione gamma-glutamate hydrolase (EC 3.4.19.13); gamma-glutamyltransferase (EC 2.3.2.2). Genes: SAMN04488522_108172 (A0A1M5NLH0)
  an S-substituted glutathione + H2O = an S-substituted L-cysteinylglycine + L-glutamate [RHEA:59468]
  glutathione + H2O = L-cysteinylglycine + L-glutamate [RHEA:28807]
  an N-terminal (5-L-glutamyl)-[peptide] + an alpha-amino acid = 5-L-glutamyl amino acid + an N-terminal L-alpha-aminoacyl-[peptide] [RHEA:23904]

Pathway: glutathione metabolism (sulfur metabolism) in Pedobacter caeni.
